RNA processing > RNA surveillance > exosome complex > EXO9 core complex > component RRP40
Selaginella moellendorffii, MapMan bin assignment (PLAZA 5.0)

Identifier: 16.4.1.1.1
Parent bin: RNA processing > RNA surveillance > exosome complex > EXO9 core complex

Genes assigned to this bin (1):
- SMO358G0755
